Pathway: Pantothenate and CoA biosynthesis - Methylomonas stagni
KEGG pathway msta00770
Organism: Methylomonas stagni (Prokaryotes > Bacteria > other Gammaproteobacteria > Methylomonas)
The steps and any description are KEGG's general ones. This genome's genes are matched to them by orthology.
Only part of this genome's gene assignments is listed here.
Class: Metabolism > Metabolism of cofactors and vitamins

[Reactions]
* Pantetheine 4'-phosphate <=> Dephospho-CoA. Dephospho-CoA + H2O <=> Pantetheine 4'-phosphate + AMP (R03036, EC 3.6.1.9). Catalysed by nucleoside triphosphate diphosphatase: mazG (ACP4CD_13850).
